L-leucine biosynthesis in Paraburkholderia piptadeniae

Class: Amino-acid biosynthesis. Proteins placed by automatic annotation (unreviewed entries).

Sub-pathway: L-leucine from 3-methyl-2-oxobutanoate
Step 1 of 4: 2-isopropylmalate synthase (EC 2.3.3.13). Genes: leuA (BN2476_130046, A0A1N7RRC3), leuA (BN2476_230181, A0A1N7RX89)
  3-methyl-2-oxobutanoate + acetyl-CoA + H2O = (2S)-2-isopropylmalate + CoA + H(+) [RHEA:21524]
Step 2 of 4: 3-isopropylmalate dehydratase (EC 4.2.1.33). Genes: leuC (BN2476_340083, A0A1N7S6W0), leuD (BN2476_340081, A0A1N7S733), leuC (BN2476_490005, A0A1N7SEP2), leuD (BN2476_490004, A0A1N7SFV4), leuC (BN2476_1230037, A0A1N7SVU4), leuD (BN2476_1230036, A0A1N7SX66)
  (2R,3S)-3-isopropylmalate = (2S)-2-isopropylmalate [RHEA:32287]
Step 3 of 4: 3-isopropylmalate dehydrogenase (EC 1.1.1.85). Genes: leuB (BN2476_340080, A0A1N7S6S8), leuB (BN2476_490003, A0A1N7SEN4), leuB (BN2476_680083, A0A1N7SPI6)
  (2R,3S)-3-isopropylmalate + NAD(+) = 4-methyl-2-oxopentanoate + CO2 + NADH [RHEA:32271]
Step 4 of 4: branched-chain-amino-acid transaminase (EC 2.6.1.42). Genes: ilvE (BN2476_740062, A0A1N7SRE2)
  L-leucine + 2-oxoglutarate = 4-methyl-2-oxopentanoate + L-glutamate [RHEA:18321]
  L-isoleucine + 2-oxoglutarate = (S)-3-methyl-2-oxopentanoate + L-glutamate [RHEA:24801]
  L-valine + 2-oxoglutarate = 3-methyl-2-oxobutanoate + L-glutamate [RHEA:24813]
